Phosphatidylglycerol biosynthesis in Parazoarcus communis

Class: Phospholipid metabolism. Proteins placed by automatic annotation (unreviewed entries).

Sub-pathway: phosphatidylglycerol from CDP-diacylglycerol
Step 2 of 2: phosphatidylglycerophosphatase (EC 3.1.3.27). Genes: CEW83_20210 (A0A2U8H7J0)
  a 1,2-diacyl-sn-glycero-3-phospho-(1'-sn-glycero-3'-phosphate) + H2O = a 1,2-diacyl-sn-glycero-3-phospho-(1'-sn-glycerol) + phosphate [RHEA:33751]
